Tricarboxylic acid cycle in Eurystomus gularis

Class: Carbohydrate metabolism. Proteins placed by automatic annotation (unreviewed entries).

Sub-pathway: isocitrate from oxaloacetate
Step 1 of 2: citrate synthase (unknown stereospecificity) (EC 2.3.3.16); citrate (Si)-synthase (EC 2.3.3.1). Genes: Cs (EURGUL_R10619, A0A7L4DAW6)
  oxaloacetate + acetyl-CoA + H2O = citrate + CoA + H(+) [RHEA:16845]
Step 2 of 2: aconitate hydratase (EC 4.2.1.3). Genes: Aco2 (EURGUL_R00094, A0A7L4D4P9)
  citrate = D-threo-isocitrate [RHEA:10336]

Sub-pathway: succinate from succinyl-CoA (ligase route)
Step 1 of 1: succinate--CoA ligase (ADP-forming) (EC 6.2.1.5). Genes: Sucla2 (EURGUL_R06730, A0A7L4D396)
  succinate + ATP + CoA = succinyl-CoA + ADP + phosphate [RHEA:17661]
Step 1 of 1: succinate--CoA ligase (GDP-forming) (EC 6.2.1.4). Genes: Suclg2 (EURGUL_R05192, A0A7L4DFR8)
  GTP + succinate + CoA = succinyl-CoA + GDP + phosphate [RHEA:22120]

Sub-pathway: fumarate from succinate (eukaryal route)
Step 1 of 1: succinate dehydrogenase (EC 1.3.5.1). Genes: Sdhb (EURGUL_R03209, A0A7L4DAI9)
  a quinone + succinate = fumarate + a quinol [RHEA:40523]

Sub-pathway: (S)-malate from fumarate
Step 1 of 1: fumarate hydratase (EC 4.2.1.2). Genes: Fh (EURGUL_R12343, A0A7L4CTM6)
  (S)-malate = fumarate + H2O [RHEA:12460]
